Folate biosynthesis - Lutibacter profundi
KEGG pathway lut00790
Organism: Lutibacter profundi (Prokaryotes > Bacteria > Bacteroidota > Lutibacter)
Genes are placed on KEGG's reference pathway by orthology. The organism may not use every step.
Class: Metabolism > Metabolism of cofactors and vitamins

Tetrahydrofolate biosynthesis, GTP => THF (module M00126, partly present)
1. GTP => Formamidopyrimidine nucleoside triphosphate. GTP + H2O <=> Formamidopyrimidine nucleoside triphosphate (R00428, EC 3.5.4.16). Catalysed by GTP cyclohydrolase IA: Lupro_03440.
2. Formamidopyrimidine nucleoside triphosphate => 2,5-Diaminopyrimidine nucleoside triphosphate. Formamidopyrimidine nucleoside triphosphate + H2O <=> 2,5-Diaminopyrimidine nucleoside triphosphate + Formate (R05046, EC 3.5.4.16). Catalysed by GTP cyclohydrolase IA: Lupro_03440.
3. 2,5-Diaminopyrimidine nucleoside triphosphate <=> 2,5-Diamino-6-(5'-triphosphoryl-3',4'-trihydroxy-2'-oxopentyl)-amino-4-oxopyrimidine (R05048, EC 3.5.4.16). Catalysed by GTP cyclohydrolase IA: Lupro_03440.
4. 2,5-Diamino-6-(5'-triphosphoryl-3',4'-trihydroxy-2'-oxopentyl)-amino-4-oxopyrimidine => 7,8-Dihydroneopterin 3'-triphosphate. 7,8-Dihydroneopterin 3'-triphosphate + H2O <=> 2,5-Diamino-6-(5'-triphosphoryl-3',4'-trihydroxy-2'-oxopentyl)-amino-4-oxopyrimidine (R04639, EC 3.5.4.16). Catalysed by GTP cyclohydrolase IA: Lupro_03440.
5. 7,8-Dihydroneopterin 3'-triphosphate => Dihydroneopterin phosphate. Reaction R04638. No gene is listed for this step.
6. Dihydroneopterin phosphate => 7,8-Dihydroneopterin. Reaction R04621. No gene is listed for this step.
Alternative to steps 5-6: 7,8-Dihydroneopterin 3'-triphosphate => 7,8-Dihydroneopterin. 7,8-Dihydroneopterin 3'-triphosphate + 3 H2O <=> 7,8-Dihydroneopterin + 3 Orthophosphate (R04620, EC 3.1.3.1). Catalysed by alkaline phosphatase: Lupro_09245; alkaline phosphatase D: Lupro_00565.
7. 7,8-Dihydroneopterin => 6-(Hydroxymethyl)-7,8-dihydropterin. 7,8-Dihydroneopterin <=> Glycolaldehyde + 6-(Hydroxymethyl)-7,8-dihydropterin (R03504, EC 4.1.2.25). Catalysed by 7,8-dihydroneopterin aldolase/epimerase/oxygenase: Lupro_08320.
8. 6-(Hydroxymethyl)-7,8-dihydropterin => 6-Hydroxymethyl-7,8-dihydropterin diphosphate. Reaction R03503. No gene is listed for this step.
9. From the product of step 7: 6-(Hydroxymethyl)-7,8-dihydropterin => Dihydropteroate. 6-(Hydroxymethyl)-7,8-dihydropterin + 4-Aminobenzoate <=> Dihydropteroate + H2O (R03066, EC 2.5.1.15). Catalysed by dihydropteroate synthase: Lupro_05530.
10. From the product of step 8: 6-Hydroxymethyl-7,8-dihydropterin diphosphate => Dihydropteroate. 6-Hydroxymethyl-7,8-dihydropterin diphosphate + 4-Aminobenzoate <=> Diphosphate + Dihydropteroate (R03067, EC 2.5.1.15). Catalysed by dihydropteroate synthase: Lupro_05530.
11. Dihydropteroate => Dihydrofolate. ATP + Dihydropteroate + L-Glutamate <=> ADP + Orthophosphate + Dihydrofolate (R02237, EC 6.3.2.12, 6.3.2.17). Catalysed by dihydrofolate synthase / folylpolyglutamate synthase: Lupro_12145.
12. Dihydrofolate <=> Tetrahydrofolate. Tetrahydrofolate + NAD+ <=> Dihydrofolate + NADH + H+ (R00936, EC 1.5.1.3). Catalysed by dihydrofolate reductase: Lupro_06505. Alternatively: Tetrahydrofolate + NADP+ <=> Dihydrofolate + NADPH + H+ (R00939, EC 1.5.1.3). Catalysed by dihydrofolate reductase: Lupro_06505.

PreQ1 biosynthesis, GTP => 7-Aminomethyl-7-deazaguanine (module M00988, partly present)
1. GTP => Formamidopyrimidine nucleoside triphosphate. Reaction R00428 (Lupro_03440), as in step 1 of module M00126.
2. Formamidopyrimidine nucleoside triphosphate => 2,5-Diaminopyrimidine nucleoside triphosphate. Reaction R05046 (Lupro_03440), as in step 2 of module M00126.
3. 2,5-Diaminopyrimidine nucleoside triphosphate => 2,5-Diamino-6-(5'-triphosphoryl-3',4'-trihydroxy-2'-oxopentyl)-amino-4-oxopyrimidine. Reaction R05048 (Lupro_03440), as in step 3 of module M00126.
4. 2,5-Diamino-6-(5'-triphosphoryl-3',4'-trihydroxy-2'-oxopentyl)-amino-4-oxopyrimidine => 7,8-Dihydroneopterin 3'-triphosphate. Reaction R04639 (Lupro_03440), as in step 4 of module M00126.
5. 7,8-Dihydroneopterin 3'-triphosphate => 6-Carboxy-5,6,7,8-tetrahydropterin. 7,8-Dihydroneopterin 3'-triphosphate + H2O <=> 6-Carboxy-5,6,7,8-tetrahydropterin + Acetaldehyde + Triphosphate (R09959, EC 4.1.2.50). Catalysed by 6-pyruvoyltetrahydropterin/6-carboxytetrahydropterin synthase: Lupro_03705, Lupro_08905.
6. 6-Carboxy-5,6,7,8-tetrahydropterin => 7-Carboxy-7-carbaguanine. 6-Carboxy-5,6,7,8-tetrahydropterin <=> 7-Carboxy-7-carbaguanine + Ammonia (R10002, EC 4.3.99.3). Catalysed by 7-carboxy-7-deazaguanine synthase: Lupro_02030, Lupro_04180.
7. 7-Carboxy-7-carbaguanine => 7-Cyano-7-carbaguanine. Reaction R09978. No gene is listed for this step.
8. 7-Cyano-7-carbaguanine => 7-Aminomethyl-7-carbaguanine. Reaction R07605. No gene is listed for this step.

Molybdenum cofactor biosynthesis, GTP => molybdenum cofactor (module M00880, partly present)
1. GTP => (8S)-3',8-Cyclo-7,8-dihydroguanosine 5'-triphosphate. GTP + S-Adenosyl-L-methionine + Reduced acceptor <=> (8S)-3',8-Cyclo-7,8-dihydroguanosine 5'-triphosphate + 5'-Deoxyadenosine + L-Methionine + Acceptor (R09394, EC 4.1.99.22). Catalysed by GTP 3',8-cyclase: Lupro_11050.
2. (8S)-3',8-Cyclo-7,8-dihydroguanosine 5'-triphosphate => Precursor Z. (8S)-3',8-Cyclo-7,8-dihydroguanosine 5'-triphosphate + H2O <=> Precursor Z + Diphosphate (R11372, EC 4.6.1.17). Catalysed by cyclic pyranopterin monophosphate synthase: Lupro_07290.
3. Precursor Z => Molybdopterin. Precursor Z + 2 Thiocarboxy-[sulfur-carrier protein] <=> Molybdopterin + 2 Sulfur-carrier protein (R09395, EC 2.8.1.12). Catalysed by molybdopterin synthase catalytic subunit: Lupro_07265.
4. Molybdopterin => Adenylated molybdopterin. Reaction R09726. No gene is listed for this step.
5. Adenylated molybdopterin => Molybdoenzyme molybdenum cofactor. Adenylated molybdopterin + Molybdate <=> Molybdoenzyme molybdenum cofactor + AMP + H2O (R09735, EC 2.10.1.1). Catalysed by molybdopterin molybdotransferase: Lupro_11055.

Further reactions
GTP => 2,5-Diamino-6-(5-phospho-D-ribosylamino)pyrimidin-4(3H)-one. GTP + 4 H2O <=> Formate + 2,5-Diamino-6-(5-phospho-D-ribosylamino)pyrimidin-4(3H)-one + 2 Orthophosphate (R00425, EC 3.5.4.25). Catalysed by 3,4-dihydroxy 2-butanone 4-phosphate synthase / GTP cyclohydrolase II: Lupro_00685.
7,8-Dihydroneopterin 3'-triphosphate => 6-Pyruvoyltetrahydropterin. 7,8-Dihydroneopterin 3'-triphosphate <=> 6-Pyruvoyltetrahydropterin + Triphosphate (R04286, EC 4.2.3.12). Catalysed by 6-pyruvoyltetrahydropterin/6-carboxytetrahydropterin synthase: Lupro_03705, Lupro_08905.
7,8-Dihydroneopterin => 7,8-Dihydroxanthopterin. 7,8-Dihydroneopterin + Oxygen <=> 7,8-Dihydroxanthopterin + Formate + Glycolaldehyde (R11037, EC 1.13.11.81). Catalysed by 7,8-dihydroneopterin aldolase/epimerase/oxygenase: Lupro_08320.
7,8-Dihydroneopterin <=> 7,8-Dihydromonapterin (R11073, EC 5.1.99.8). Catalysed by 7,8-dihydroneopterin aldolase/epimerase/oxygenase: Lupro_08320.
Dihydrofolate <=> Folate. Dihydrofolate + NAD+ <=> Folate + NADH + H+ (R02235, EC 1.5.1.3). Catalysed by dihydrofolate reductase: Lupro_06505.
Folate => Tetrahydrofolate. Tetrahydrofolate + 2 NAD+ <=> Folate + 2 NADH + 2 H+ (R00937, EC 1.5.1.3). Catalysed by dihydrofolate reductase: Lupro_06505.
Tetrahydrofolate <=> THF-L-glutamate. ATP + Tetrahydrofolate + L-Glutamate <=> ADP + Orthophosphate + THF-L-glutamate (R00942, EC 6.3.2.17). Catalysed by dihydrofolate synthase / folylpolyglutamate synthase: Lupro_12145.
Folate => Tetrahydrofolate. Tetrahydrofolate + 2 NADP+ <=> Folate + 2 NADPH + 2 H+ (R00940, EC 1.5.1.3). Catalysed by dihydrofolate reductase: Lupro_06505.
Dihydrofolate <=> Folate. Dihydrofolate + NADP+ <=> Folate + NADPH + H+ (R02236, EC 1.5.1.3). Catalysed by dihydrofolate reductase: Lupro_06505.
Tetrahydrobiopterin => 4a-Hydroxytetrahydrobiopterin. L-Phenylalanine + Tetrahydrobiopterin + Oxygen <=> L-Tyrosine + 4a-Hydroxytetrahydrobiopterin (R07211, EC 1.14.16.1). Catalysed by phenylalanine-4-hydroxylase: Lupro_06870.
7,8-Dihydrobiopterin => Tetrahydrobiopterin. Tetrahydrobiopterin + NADP+ <=> 7,8-Dihydrobiopterin + NADPH + H+ (R11765, EC 1.5.1.3). Catalysed by dihydrofolate reductase: Lupro_06505.
Molybdoenzyme molybdenum cofactor => Guanylyl molybdenum cofactor. Molybdoenzyme molybdenum cofactor + GTP <=> Guanylyl molybdenum cofactor + Diphosphate (R11581, EC 2.7.7.77). Catalysed by molybdenum cofactor guanylyltransferase: Lupro_07285.
Chorismate => 4-Amino-4-deoxychorismate. Chorismate + L-Glutamine <=> 4-Amino-4-deoxychorismate + L-Glutamate (R01716, EC 2.6.1.85). Catalysed by para-aminobenzoate synthetase component I: Lupro_10665.
THF-polyglutamate <=> THF-polyglutamate. ATP + THF-polyglutamate(n) + L-Glutamate <=> ADP + Orthophosphate + THF-polyglutamate(n+1) (R04241, EC 6.3.2.17). Catalysed by dihydrofolate synthase / folylpolyglutamate synthase: Lupro_12145.
